D-ribose degradation in Elaphomyces granulatus

Class: Carbohydrate metabolism. Proteins placed by automatic annotation (unreviewed entries).

Sub-pathway: D-ribose 5-phosphate from beta-D-ribopyranose
Step 2 of 2: ribokinase (EC 2.7.1.15). Genes: Egran_02171 (A0A232M123)
  D-ribose + ATP = D-ribose 5-phosphate + ADP + H(+) [RHEA:13697]
